Organism: Candidatus Kinetoplastidibacterium blastocrithidiae TCC012E. Proteins placed by automatic annotation (unreviewed entries).

Sub-pathway: prephenate from chorismate
Step 1 of 1: chorismate mutase (EC 5.4.99.5); prephenate dehydratase (EC 4.2.1.51). Genes: BCUE_0691 (M1LWF3)
  chorismate = prephenate [RHEA:13897]
  prephenate + H(+) = 3-phenylpyruvate + CO2 + H2O [RHEA:21648]

Pathway: prephenate biosynthesis (metabolic intermediate biosynthesis) in Candidatus Kinetoplastidibacterium blastocrithidiae TCC012E.
